Menaquinone biosynthesis in Daphnia lumholtzi

Class: Quinol/quinone metabolism. Proteins placed by automatic annotation (unreviewed entries).

Other members. Genes: EOG090X094T (A0A4Y7MCF5)
